Solute transport > primary active transport > V-type ATPase complex > membrane V0 subcomplex
Pisum sativum, MapMan bin assignment (PLAZA 5.0)

Identifier: 24.1.1.1
Parent bin: Solute transport > primary active transport > V-type ATPase complex
Child terms with annotated genes: Solute transport > primary active transport > V-type ATPase complex > membrane V0 subcomplex > subunit a (4); Solute transport > primary active transport > V-type ATPase complex > membrane V0 subcomplex > subunit c (4); Solute transport > primary active transport > V-type ATPase complex > membrane V0 subcomplex > subunit d (1); Solute transport > primary active transport > V-type ATPase complex > membrane V0 subcomplex > subunit e (2)

Solute transport > primary active transport > V-type ATPase complex > membrane V0 subcomplex > subunit a (4):
Psat5g014240, Psat0s596g0040, Psat7g182880, Psat5g276920

Solute transport > primary active transport > V-type ATPase complex > membrane V0 subcomplex > subunit c (4):
- Psat6g030160
- Psat7g138840
- Psat2g155480
- Psat4g097720

Solute transport > primary active transport > V-type ATPase complex > membrane V0 subcomplex > subunit d (1):
Psat3g196680

Solute transport > primary active transport > V-type ATPase complex > membrane V0 subcomplex > subunit e (2):
- Psat2g010360
- Psat5g174000
